Organism: Klenkia taihuensis. Proteins placed by automatic annotation (unreviewed entries).

Sub-pathway: FMN from riboflavin (ATP route)
Step 1 of 1: riboflavin kinase (EC 2.7.1.26); FAD synthase (EC 2.7.7.2). Genes: SAMN05661030_1568 (A0A1I1KXW7)
  riboflavin + ATP = FMN + ADP + H(+) [RHEA:14357]
  FMN + ATP + H(+) = FAD + diphosphate [RHEA:17237]

Pathway: FMN biosynthesis (cofactor biosynthesis) in Klenkia taihuensis.
